Pyrimidine biosynthesis in Micropruina glycogenica

Genome GCF_900289045.1 (Actinomycetota); 9 of 10 orthologous groups present.

- PyrB, Asparta (COG0540; Hte carbamoyltransferase, catalytic subunit): MPLG2_RS02460 (WP_105184768.1, 309 aa)
- AllB, Dihydroorotase (COG0044; EC 3.5.2.3): MPLG2_RS02455 (WP_105184767.1, 422 aa)
- PyrD, Dihydroorotate dehydrogenase (COG0167; EC 1.3.5.2): MPLG2_RS06610 (WP_105185445.1, 365 aa), MPLG2_RS12525 (WP_105186420.1, 339 aa)
- PyrE, Orotate phosphoribosyltransferase (COG0461; EC 2.4.2.10): MPLG2_RS00740 (WP_105184495.1, 179 aa)
- PyrF, Orotidine-5'-phosphate decarboxylase (COG0284; EC 4.1.1.23): MPLG2_RS06605 (WP_105185444.1, 272 aa)
- Adk, Adenylate kinase (COG0563; EC 2.7.4.3): MPLG2_RS09720 (WP_105185946.1, 191 aa)
- PyrH, Uridylate kinase (COG0528; EC 2.7.4.22): MPLG2_RS09075 (WP_105185850.1, 236 aa)
- Ndk, Nucleoside diphosphate kinase (COG0105; EC 2.7.4.6): MPLG2_RS02715 (WP_105184811.1, 136 aa)
- PyrG, CTP synthase (UTP-ammonia lyase) (COG0504; EC 6.3.4.2): MPLG2_RS07970 (WP_105185668.1, 553 aa)
Not found in this genome: PyrC (COG0418)
